Protein homeostasis > ubiquitin-proteasome system > ubiquitin-fold protein deconjugation > ubiquitin deconjugation
Glycine max, MapMan bin assignment (PLAZA 5.0)

Identifier: 19.2.3.1
Parent bin: Protein homeostasis > ubiquitin-proteasome system > ubiquitin-fold protein deconjugation
Child terms with annotated genes: Protein homeostasis > ubiquitin-proteasome system > ubiquitin-fold protein deconjugation > ubiquitin deconjugation > UBP deubiquitinase activities (52); Protein homeostasis > ubiquitin-proteasome system > ubiquitin-fold protein deconjugation > ubiquitin deconjugation > OTU deubiquitinase activities (23); Protein homeostasis > ubiquitin-proteasome system > ubiquitin-fold protein deconjugation > ubiquitin deconjugation > UCH deubiquitinase activities (5)

Protein homeostasis > ubiquitin-proteasome system > ubiquitin-fold protein deconjugation > ubiquitin deconjugation > UBP deubiquitinase activities (52):
- Glyma.02G203500
- Glyma.13G027600
- Glyma.19G201100
- Glyma.20G054800
- LOC100305765 (ubiquitin-specific protease)
- LOC100337654 (ubiquitin specific protease 12)
- LOC100337655 (ubiquitin specific protease 12)
- LOC100775539 (ubiquitin carboxyl-terminal hydrolase 25)
- LOC100776156 (ubiquitin carboxyl-terminal hydrolase 2)
- LOC100776553 (ubiquitin carboxyl-terminal hydrolase 8)
- LOC100778338 (ubiquitin carboxyl-terminal hydrolase 15)
- LOC100778442 (ubiquitin C-terminal hydrolase 12)
- LOC100780952 (ubiquitin carboxyl-terminal hydrolase 2)
- LOC100781560 (ubiquitin C-terminal hydrolase 13)
- LOC100782303 (ubiquitin carboxyl-terminal hydrolase 17)
- LOC100782778 (ubiquitin carboxyl-terminal hydrolase 26)
- LOC100785944 (ubiquitin carboxyl-terminal hydrolase 5)
- LOC100786678 (ubiquitin carboxyl-terminal hydrolase 9)
- LOC100787481 (ubiquitin carboxyl-terminal hydrolase 6)
- LOC100787737 (ubiquitin carboxyl-terminal hydrolase 4)
- LOC100789632 (ubiquitin C-terminal hydrolase 22)
- LOC100792437 (ubiquitin carboxyl-terminal hydrolase 17)
- LOC100793079 (ubiquitin carboxyl-terminal hydrolase 17)
- LOC100794067 (ubiquitin carboxyl-terminal hydrolase 5)
- LOC100794462 (ubiquitin carboxyl-terminal hydrolase 4)
- LOC100795556 (ubiquitin carboxyl-terminal hydrolase 26)
- LOC100795674 (ubiquitin carboxyl-terminal hydrolase 17)
- LOC100796312 (ubiquitin C-terminal hydrolase 22)
- LOC100798267 (ubiquitin carboxyl-terminal hydrolase 23)
- LOC100799652 (ubiquitin carboxyl-terminal hydrolase 18)
- LOC100799656 (ubiquitin carboxyl-terminal hydrolase 24)
- LOC100800328 (ubiquitin C-terminal hydrolase 12)
- LOC100802120 (ubiquitin carboxyl-terminal hydrolase 6)
- LOC100802492 (ubiquitin carboxyl-terminal hydrolase 27)
- LOC100806347 (ubiquitin C-terminal hydrolase 22)
- LOC100807315 (ubiquitin carboxyl-terminal hydrolase 9)
- LOC100810577 (ubiquitin carboxyl-terminal hydrolase 18)
- LOC100810922 (ubiquitin C-terminal hydrolase 12)
- LOC100811058 (ubiquitin carboxyl-terminal hydrolase 17)
- LOC100812627 (ubiquitin carboxyl-terminal hydrolase 4)
- LOC100813405 (ubiquitin carboxyl-terminal hydrolase 8)
- LOC100813815 (ubiquitin carboxyl-terminal hydrolase 27)
- LOC100814224 (ubiquitin carboxyl-terminal hydrolase 15)
- LOC100814430 (ubiquitin carboxyl-terminal hydrolase 26)
- LOC100815770 (ubiquitin carboxyl-terminal hydrolase 26)
- LOC100815856 (ubiquitin carboxyl-terminal hydrolase 16)
- LOC100816791 (ubiquitin carboxyl-terminal hydrolase 24)
- LOC100817733 (ubiquitin carboxyl-terminal hydrolase 8)
- LOC100817913 (ubiquitin carboxyl-terminal hydrolase 18)
- LOC100819341 (ubiquitin C-terminal hydrolase 22)
- LOC100820436 (ubiquitin carboxyl-terminal hydrolase 25)
- LOC100820594 (ubiquitin carboxyl-terminal hydrolase 18)

Protein homeostasis > ubiquitin-proteasome system > ubiquitin-fold protein deconjugation > ubiquitin deconjugation > OTU deubiquitinase activities (23):
- LOC100803170 (OVARIAN TUMOR DOMAIN-containing deubiquitinating enzyme 1)
- LOC100792132 (OVARIAN TUMOR DOMAIN-containing deubiquitinating enzyme 4)
- LOC100787261 (ubiquitin thioesterase otubain-like)
- LOC100793001 (uncharacterized LOC100793001)
- LOC100791075 (OVARIAN TUMOR DOMAIN-containing deubiquitinating enzyme 12)
- LOC100780620 (OTU domain-containing protein 6B-like)
- LOC100780250 (OVARIAN TUMOR DOMAIN-containing deubiquitinating enzyme 6)
- LOC100788938 (OVARIAN TUMOR DOMAIN-containing deubiquitinating enzyme 7)
- LOC100814418 (OVARIAN TUMOR DOMAIN-containing deubiquitinating enzyme 12)
- Glyma.01G111000
- LOC100810338 (OTU domain-containing protein At3g57810-like)
- LOC100527243 (OTU domain-containing protein)
- LOC100814098 (OVARIAN TUMOR DOMAIN-containing deubiquitinating enzyme 12)
- LOC100807522 (OVARIAN TUMOR DOMAIN-containing deubiquitinating enzyme 3)
- LOC100499809 (uncharacterized LOC100499809)
- LOC100809162 (OVARIAN TUMOR DOMAIN-containing deubiquitinating enzyme 6)
- LOC100793701 (OVARIAN TUMOR DOMAIN-containing deubiquitinating enzyme 2)
- LOC100811064 (OVARIAN TUMOR DOMAIN-containing deubiquitinating enzyme 9)
- LOC100795801 (OVARIAN TUMOR DOMAIN-containing deubiquitinating enzyme 12)
- LOC100820379 (OVARIAN TUMOR DOMAIN-containing deubiquitinating enzyme 9)
- LOC100819977 (OVARIAN TUMOR DOMAIN-containing deubiquitinating enzyme 5)
- LOC100796040 (OVARIAN TUMOR DOMAIN-containing deubiquitinating enzyme 4)
- LOC100811851 (OVARIAN TUMOR DOMAIN-containing deubiquitinating enzyme 12)

Protein homeostasis > ubiquitin-proteasome system > ubiquitin-fold protein deconjugation > ubiquitin deconjugation > UCH deubiquitinase activities (5):
- LOC100527718 (ubiquitin carboxyl-terminal hydrolase 3)
- LOC100527755 (putative ubiquitin carboxyl-terminal hydrolase)
- LOC100792356 (ubiquitin carboxyl-terminal hydrolase 2)
- LOC100802014 (ubiquitin carboxyl-terminal hydrolase 2)
- LOC100816564 (ubiquitin carboxyl-terminal hydrolase isozyme L3-like)
